Protein neddylation in Absidia glauca

Class: Protein modification. Proteins placed by automatic annotation (unreviewed entries).

Other members. Genes: ABSGL_01726.1 scaffold 2091 (A0A168L9C1)
